One subsystem of EMBL GEMs Nocardiopsis xinjiangensis YIM 90004, a genome-scale metabolic model of Nocardiopsis xinjiangensis YIM 90004: 51 reactions and 21 genes.
The model file names no subsystems; reactions are grouped by the subsystem or pathway that their identifiers have in BiGG, VMH, KEGG or MetaCyc, so a group may be only a fragment of its pathway.

1. Acyl-CoA dehydrogenase (butanoyl-CoA), EC 1.3.99.3
   Butanoyl-CoA + FAD <-> Crotonoyl-CoA + FADH2  (cytosol)
   Genes: WP_017607140.1 or WP_017607856.1 or WP_017609176.1 or WP_017609310.1 or WP_017610415.1 or WP_033353260.1

2. 3-hydroxyacyl-CoA dehydratase (3-hydroxybutanoyl-CoA), EC 4.2.1.55
   (S)-3-Hydroxybutanoyl-CoA <-> Crotonoyl-CoA + H2O  (cytosol)
   Genes: WP_017609958.1 or WP_017610400.1 or WP_017610433.1 or WP_017611048.1 or WP_017611193.1

3. Acyl-CoA dehydrogenase (hexanoyl-CoA), EC 1.3.99.3
   FAD + Hexanoyl-CoA (n-C6:0CoA) <-> FADH2 + Trans-Hex-2-enoyl-CoA  (cytosol)
   Genes: WP_017607140.1 or WP_017607856.1 or WP_017609176.1 or WP_017609310.1 or WP_017610415.1 or WP_033353260.1

4. 3-hydroxyacyl-CoA dehydratase (3-hydroxyhexanoyl-CoA), EC 4.2.1.74
   (S)-3-Hydroxyhexanoyl-CoA <-> H2O + Trans-Hex-2-enoyl-CoA  (cytosol)
   Genes: WP_017609958.1 or WP_017610400.1 or WP_017610433.1 or WP_017611048.1 or WP_017611193.1

5. Acyl-CoA dehydrogenase (octanoyl-CoA), EC 1.3.99.3
   FAD + Octanoyl-CoA (n-C8:0CoA) <-> FADH2 + Trans-Oct-2-enoyl-CoA  (cytosol)
   Genes: WP_017607140.1 or WP_017607856.1 or WP_017609176.1 or WP_017609310.1 or WP_017610415.1 or WP_033353260.1

6. 3-hydroxyacyl-CoA dehydratase (3-hydroxyoctanoyl-CoA), EC 4.2.1.74
   (S)-3-Hydroxyoctanoyl-CoA <-> H2O + Trans-Oct-2-enoyl-CoA  (cytosol)
   Genes: WP_017609958.1 or WP_017610400.1 or WP_017610433.1 or WP_017611048.1 or WP_017611193.1

7. Acyl-CoA dehydrogenase (dodecanoyl-CoA), EC 1.3.99.3
   Dodecanoyl-CoA (n-C12:0CoA) + FAD -> Trans-Dodec-2-enoyl-CoA + FADH2  (cytosol)
   Genes: WP_017607140.1 or WP_017607856.1 or WP_017609176.1 or WP_017609310.1 or WP_017610415.1 or WP_033353260.1

8. 3-hydroxyacyl-CoA dehydratase (3-hydroxydodecanoyl-CoA), EC 4.2.1.74
   (S)-3-Hydroxydodecanoyl-CoA <-> Trans-Dodec-2-enoyl-CoA + H2O  (cytosol)
   Genes: WP_017609958.1 or WP_017610400.1 or WP_017610433.1 or WP_017611048.1 or WP_017611193.1

9. Acyl-CoA dehydrogenase (tetradecanoyl-CoA), EC 1.3.99.3
   FAD + Tetradecanoyl-CoA (n-C14:0CoA) <-> FADH2 + Trans-Tetradec-2-enoyl-CoA  (cytosol)
   Genes: WP_017607140.1 or WP_017607856.1 or WP_017609176.1 or WP_017609310.1 or WP_017610415.1 or WP_033353260.1

10. 3-cis-2-trans-enoyl-CoA isomerase, EC 5.3.3.8
   Tetradecenoyl-CoA (n-C14:1CoA) <-> Trans-Tetradec-2-enoyl-CoA  (cytosol)
   Genes: WP_017609958.1 or WP_017610400.1 or WP_017611048.1 or WP_017611193.1

11. 3-hydroxyacyl-CoA dehydratase (3-hydroxytetradecanoyl-CoA), EC 4.2.1.74
   (S)-3-Hydroxytetradecanoyl-CoA <-> H2O + Trans-Tetradec-2-enoyl-CoA  (cytosol)
   Genes: WP_017609958.1 or WP_017610400.1 or WP_017610433.1 or WP_017611048.1 or WP_017611193.1

12. Acyl-CoA dehydrogenase (octadecanoyl-CoA)
   FAD + Stearoyl-CoA (n-C18:0CoA) <-> FADH2 + Trans-Octadec-2-enoyl-CoA  (cytosol)
   Genes: WP_017607140.1 or WP_017607856.1 or WP_017609176.1 or WP_017609310.1 or WP_017610415.1 or WP_033353260.1

13. 3-cis-2-trans-enoyl-CoA isomerase, EC 5.3.3.8
   Octadecenoyl-CoA (n-C18:1CoA) <-> Trans-Octadec-2-enoyl-CoA  (cytosol)
   Genes: WP_017609958.1 or WP_017610400.1 or WP_017611048.1 or WP_017611193.1

14. 3-hydroxyacyl-CoA dehydratase (3-hydroxyoctadecanoyl-CoA), EC 4.2.1.134
   (S)-3-Hydroxyoctadecanoyl-CoA <-> H2O + Trans-Octadec-2-enoyl-CoA  (cytosol)
   Genes: WP_017609958.1 or WP_017610400.1 or WP_017611048.1 or WP_017611193.1

15. 3-cis-2-trans-enoyl-CoA isomerase, EC 5.3.3.8
   Hexadecenoyl-CoA (n-C16:1CoA) <-> Trans-Hexadec-2-enoyl-CoA  (cytosol)
   Genes: WP_017609958.1 or WP_017610400.1 or WP_017611048.1 or WP_017611193.1

16. Acyl-CoA dehydrogenase (hexadecanoyl-CoA), EC 1.3.99.3
   FAD + Palmitoyl-CoA (n-C16:0CoA) <-> FADH2 + Trans-Hexadec-2-enoyl-CoA  (cytosol)
   Genes: WP_017607140.1 or WP_017607856.1 or WP_017609176.1 or WP_017609310.1 or WP_017610415.1 or WP_033353260.1

17. 3-hydroxyacyl-CoA dehydratase (3-hydroxyhexadecanoyl-CoA), EC 4.2.1.74
   (S)-3-Hydroxyhexadecanoyl-CoA <-> H2O + Trans-Hexadec-2-enoyl-CoA  (cytosol)
   Genes: WP_017609958.1 or WP_017610400.1 or WP_017610433.1 or WP_017611048.1 or WP_017611193.1

18. Acetyl-CoA C-acetyltransferase, EC 2.3.1.9
   2 Acetyl-CoA <-> Acetoacetyl-CoA + CoA  (cytosol)
   Genes: WP_017607139.1 or WP_017608901.1 or WP_017610364.1 or WP_017611320.1

19. 3-hydroxyacyl-CoA dehydrogenase (acetoacetyl-CoA), EC 1.1.1.35
   Acetoacetyl-CoA + H+ + NADH <-> (S)-3-Hydroxybutanoyl-CoA + NAD+  (cytosol)
   Genes: WP_017610359.1 or WP_017610400.1 or WP_017611194.1

20. 3-hydroxyacyl-CoA dehydrogenase (acetoacetyl-CoA), EC 1.1.1.35
   (S)-3-Hydroxybutanoyl-CoA + NAD+ -> Acetoacetyl-CoA + H+ + NADH  (cytosol)
   Genes: WP_017610166.1 or WP_017610400.1

21. 3-ketoacyl-CoA thiolase, EC 2.3.1.9
   Acetoacetyl-CoA + CoA -> 2 Acetyl-CoA  (cytosol)
   Genes: WP_017611320.1

22. Acetyl-CoA C-acyltransferase (butanoyl-CoA) (r), EC 2.3.1.9
   Acetyl-CoA + Butanoyl-CoA <-> 3-Oxohexanoyl-CoA + CoA  (cytosol)
   Genes: WP_017607139.1 or WP_017611320.1

23. 3-hydroxyacyl-CoA dehydrogenase (3-oxohexanoyl-CoA), EC 1.1.1.35
   3-Oxohexanoyl-CoA + H+ + NADH <-> (S)-3-Hydroxyhexanoyl-CoA + NAD+  (cytosol)
   Genes: WP_017610359.1 or WP_017610400.1 or WP_017611194.1

24. 3-hydroxyacyl-CoA dehydrogenase (3-oxohexanoyl-CoA), EC 1.1.1.35
   (S)-3-Hydroxyhexanoyl-CoA + NAD+ -> 3-Oxohexanoyl-CoA + H+ + NADH  (cytosol)
   Genes: WP_017610166.1 or WP_017610400.1

25. Acetyl-CoA C-acyltransferase (hexanoyl-CoA) (r), EC 2.3.1.9
   Acetyl-CoA + Hexanoyl-CoA (n-C6:0CoA) <-> 3-Oxooctanoyl-CoA + CoA  (cytosol)
   Genes: WP_017607139.1 or WP_017611320.1

26. 3-hydroxyacyl-CoA dehydrogenase (3-oxooctanoyl-CoA), EC 1.1.1.35
   3-Oxooctanoyl-CoA + H+ + NADH <-> (S)-3-Hydroxyoctanoyl-CoA + NAD+  (cytosol)
   Genes: WP_017610359.1 or WP_017610400.1 or WP_017611194.1

27. 3-hydroxyacyl-CoA dehydrogenase (3-oxooctanoyl-CoA), EC 1.1.1.35
   (S)-3-Hydroxyoctanoyl-CoA + NAD+ -> 3-Oxooctanoyl-CoA + H+ + NADH  (cytosol)
   Genes: WP_017610166.1 or WP_017610400.1

28. Acetyl-CoA C-acyltransferase (octanoyl-CoA) (r), EC 2.3.1.9
   Acetyl-CoA + Octanoyl-CoA (n-C8:0CoA) <-> 3-Oxodecanoyl-CoA + CoA  (cytosol)
   Genes: WP_017607139.1 or WP_017611320.1

29. 3-hydroxyacyl-CoA dehydrogenase (3-oxodecanoyl-CoA), EC 1.1.1.35
   3-Oxodecanoyl-CoA + H+ + NADH <-> (S)-3-Hydroxydecanoyl-CoA + NAD+  (cytosol)
   Genes: WP_017610359.1 or WP_017610400.1 or WP_017611194.1

30. 3-hydroxyacyl-CoA dehydratase (3-hydroxydecanoyl-CoA), EC 4.2.1.74
   (S)-3-Hydroxydecanoyl-CoA <-> Trans-Dec-2-enoyl-CoA + H2O  (cytosol)
   Genes: WP_017609958.1 or WP_017610400.1 or WP_017610433.1 or WP_017611048.1 or WP_017611193.1

31. Acyl-CoA dehydrogenase (decanoyl-CoA), EC 1.3.99.3
   Decanoyl-CoA (n-C10:0CoA) + FAD <-> Trans-Dec-2-enoyl-CoA + FADH2  (cytosol)
   Genes: WP_017607140.1 or WP_017607856.1 or WP_017609176.1 or WP_017609310.1 or WP_017610415.1 or WP_033353260.1

32. 3-hydroxyacyl-CoA dehydrogenase (3-oxodecanoyl-CoA), EC 1.1.1.35
   (S)-3-Hydroxydecanoyl-CoA + NAD+ -> 3-Oxodecanoyl-CoA + H+ + NADH  (cytosol)
   Genes: WP_017610166.1 or WP_017610400.1

33. Acetyl-CoA C-acyltransferase (dodecanoyl-CoA) (r), EC 2.3.1.9
   Acetyl-CoA + Dodecanoyl-CoA (n-C12:0CoA) <-> 3-Oxotetradecanoyl-CoA + CoA  (cytosol)
   Genes: WP_017607139.1 or WP_017611320.1

34. 3-hydroxyacyl-CoA dehydrogenase (3-oxotetradecanoyl-CoA), EC 1.1.1.35
   3-Oxotetradecanoyl-CoA + H+ + NADH <-> (S)-3-Hydroxytetradecanoyl-CoA + NAD+  (cytosol)
   Genes: WP_017610359.1 or WP_017610400.1 or WP_017611194.1

35. 3-hydroxyacyl-CoA dehydrogenase (3-oxotetradecanoyl-CoA), EC 1.1.1.35
   (S)-3-Hydroxytetradecanoyl-CoA + NAD+ -> 3-Oxotetradecanoyl-CoA + H+ + NADH  (cytosol)
   Genes: WP_017610166.1 or WP_017610400.1

36. Acetyl-CoA C-acyltransferase (tetradecanoyl-CoA) (r), EC 2.3.1.9
   Acetyl-CoA + Tetradecanoyl-CoA (n-C14:0CoA) <-> 3-Oxohexadecanoyl-CoA + CoA  (cytosol)
   Genes: WP_017607139.1 or WP_017611320.1

37. 3-hydroxyacyl-CoA dehydrogenase (3-oxohexadecanoyl-CoA), EC 1.1.1.35
   3-Oxohexadecanoyl-CoA + H+ + NADH <-> (S)-3-Hydroxyhexadecanoyl-CoA + NAD+  (cytosol)
   Genes: WP_017610359.1 or WP_017610400.1 or WP_017611194.1

38. 3-hydroxyacyl-CoA dehydrogenase (3-oxohexadecanoyl-CoA), EC 1.1.1.35
   (S)-3-Hydroxyhexadecanoyl-CoA + NAD+ -> 3-Oxohexadecanoyl-CoA + H+ + NADH  (cytosol)
   Genes: WP_017610166.1 or WP_017610400.1

39. Acetyl-CoA acyltransferase (hexadecanoyl-CoA), (r)
   3-Oxooctadecanoyl-CoA + CoA <-> Acetyl-CoA + Palmitoyl-CoA (n-C16:0CoA)  (cytosol)
   Genes: WP_017607139.1 or WP_017611320.1

40. Acetyl-CoA carboxylase, EC 6.4.1.2
   Acetyl-CoA + ATP + Bicarbonate -> ADP + H+ + Malonyl-CoA + Phosphate  (cytosol)

41. Malonyl-CoA-ACP transacylase, EC 2.3.1.86
   Acyl carrier protein + Malonyl-CoA <-> CoA + Malonyl-[acyl-carrier protein]  (cytosol)
   Genes: WP_017610558.1

42. Beta-ketoacyl-ACP synthase, EC 2.3.1.86
   Acetyl-ACP + H+ + Malonyl-[acyl-carrier protein] -> Acyl carrier protein + Acetoacetyl-ACP + CO2  (cytosol)
   Genes: WP_017610561.1

43. Acetyl-CoA ACP transacylase, EC 2.3.1.86
   Acyl carrier protein + Acetyl-CoA <-> Acetyl-ACP + CoA  (cytosol)
   Genes: WP_017610561.1

44. Beta-ketoacyl-ACP synthase (2), EC 2.3.1.180
   Acetyl-CoA + H+ + Malonyl-[acyl-carrier protein] -> Acetoacetyl-ACP + CO2 + CoA  (cytosol)
   Genes: WP_017610561.1

45. 3-hydroxy-myristoyl-ACP synthesis
   Dodecanoyl-ACP (n-C12:0ACP) + 2 H+ + Malonyl-[acyl-carrier protein] + NADPH -> (R)-3-Hydroxytetradecanoyl-[acyl-carrier protein] + Acyl carrier protein + CO2 + NADP+  (cytosol)
   Genes: WP_017609611.1 and WP_017610561.1

46. Malonyl-ACP decarboxylase, EC 4.1.1.87
   H+ + Malonyl-[acyl-carrier protein] -> Acetyl-ACP + CO2  (cytosol)
   Genes: WP_017610561.1

47. Acetyl-CoA C-acyltransferase (decanoyl-CoA) (r), EC 2.3.1.9
   3-Oxododecanoyl-CoA + CoA -> Acetyl-CoA + Decanoyl-CoA (n-C10:0CoA)  (cytosol)
   Genes: WP_017607139.1 or WP_017611320.1

48. 3-hydroxyacyl-CoA dehydrogenase (3-oxododecanoyl-CoA), EC 1.1.1.35
   3-Oxododecanoyl-CoA + H+ + NADH <-> (S)-3-Hydroxydodecanoyl-CoA + NAD+  (cytosol)
   Genes: WP_017610359.1 or WP_017610400.1 or WP_017611194.1

49. 3-hydroxyacyl-CoA dehydrogenase (3-oxododecanoyl-CoA), EC 1.1.1.35
   (S)-3-Hydroxydodecanoyl-CoA + NAD+ -> 3-Oxododecanoyl-CoA + H+ + NADH  (cytosol)
   Genes: WP_017610166.1 or WP_017610400.1

50. 3-hydroxyacyl-CoA dehydrogenase (3-oxooctadecanoyl-CoA), peroxisomal, EC 1.1.1.35
   3-Oxooctadecanoyl-CoA + H+ + NADH <-> (S)-3-Hydroxyoctadecanoyl-CoA + NAD+  (cytosol)
   Genes: WP_017610359.1 or WP_017610400.1 or WP_017611194.1

51. 3-hydroxyacyl-CoA dehydrogenase (3-oxooctadecanoyl-CoA), EC 1.1.1.35
   (S)-3-Hydroxyoctadecanoyl-CoA + NAD+ -> 3-Oxooctadecanoyl-CoA + H+ + NADH  (cytosol)
   Genes: WP_017610400.1

Genes: WP_017607139.1, WP_017608901.1, WP_017610364.1, WP_017611320.1, WP_017607140.1, WP_017607856.1, WP_017609176.1, WP_017609310.1, WP_017610415.1, WP_033353260.1, WP_017610561.1, WP_017609958.1, WP_017610400.1, WP_017611048.1, WP_017611193.1, WP_017610433.1, WP_017610359.1, WP_017611194.1, WP_017610166.1, WP_017609611.1, WP_017610558.1

Subsystem: Membrane Lipid Metabolism